Tryptophan metabolism - Streptomyces moderatus
KEGG pathway smod00380
Organism: Streptomyces moderatus (Prokaryotes > Bacteria > Actinomycetota > Streptomyces)
Genes are placed on KEGG's reference pathway by orthology. The organism may not use every step.
Only part of this genome's gene assignments is listed here.
Class: Metabolism > Amino acid metabolism

Reactions:
- 3-Hydroxy-L-kynurenine => 3-Hydroxyanthranilate. 3-Hydroxy-L-kynurenine + H2O <=> 3-Hydroxyanthranilate + L-Alanine (R02668, EC 3.7.1.3). Catalysed by kynureninase: kynU (POD33_11205).
- 3-Hydroxyanthranilate => Cinnavalininate. 2 3-Hydroxyanthranilate + 4 Oxygen <=> Cinnavalininate + 2 Superoxide + 2 Hydrogen peroxide + 2 H+ (R02670, EC 1.11.1.21). Catalysed by catalase-peroxidase: katG (POD33_35190).
- Indole-3-acetaldehyde => Indole-3-acetate. Indole-3-acetaldehyde + NAD+ + H2O <=> Indole-3-acetate + NADH + H+ (R02678, EC 1.2.1.3). Catalysed by aldehyde dehydrogenase (NAD+): POD33_26880.
- (Indol-3-yl)acetamide => Indole-3-acetate. (Indol-3-yl)acetamide + H2O <=> Indole-3-acetate + Ammonia (R03096, EC 3.5.1.4). Catalysed by amidase: POD33_00055.
- L-Formylkynurenine => Formylanthranilate. L-Formylkynurenine + H2O <=> Formylanthranilate + L-Alanine (R03936, EC 3.7.1.3). Catalysed by kynureninase: kynU.
- L-Kynurenine => Anthranilate. L-Kynurenine + H2O <=> Anthranilate + L-Alanine (R00987, EC 3.7.1.3). Catalysed by kynureninase: kynU.
- 2-Oxoadipate => Glutaryl-CoA. 2-Oxoadipate + CoA + NAD+ <=> Glutaryl-CoA + CO2 + NADH + H+ (R01933, EC 1.2.1.-). Catalysed by dihydrolipoyl dehydrogenase: lpdA (POD33_02635), lpdA (POD33_30970).
- Acetoacetyl-CoA => Acetyl-CoA. 2 Acetyl-CoA <=> CoA + Acetoacetyl-CoA (R00238, EC 2.3.1.9). Catalysed by acetyl-CoA C-acetyltransferase: POD33_15245, POD33_15870.
- 5-Hydroxyindoleacetaldehyde => 5-Hydroxyindoleacetate. 5-Hydroxyindoleacetaldehyde + NAD+ + H2O <=> 5-Hydroxyindoleacetate + H+ + NADH (R04903, EC 1.2.1.3). Catalysed by aldehyde dehydrogenase (NAD+): POD33_26880.
